EMBL GEMs Paenibacillus tianmuensis CGMCC 1 8946: Glycerolipid metabolism
Organism: Paenibacillus tianmuensis CGMCC 1 8946
3 reactions and 5 genes.
The model file names no subsystems; reactions are grouped by the subsystem or pathway that their identifiers have in BiGG, VMH, KEGG or MetaCyc, so a group may be only a fragment of its pathway.

1. Alcohol dehydrogenase  glycerol  NADP (ALCD19y), EC 1.1.1.72
   D-Glyceraldehyde + H+ + NADPH -> Glycerol + NADP+  (cytosol)
   Genes: WP_090673466.1 or WP_090676022.1

2. Dihydroxyacetone kinase (DHAK), EC 2.7.1.29
   ATP + Dihydroxyacetone -> ADP + Dihydroxyacetone phosphate + H+  (cytosol)
   Genes: WP_090670291.1

3. D-Glyceraldehyde dehydrogenase (GLYALDDr), EC 1.2.1.3
   D-Glyceraldehyde + H2O + NAD+ -> (R)-Glycerate + 2 H+ + NADH  (cytosol)
   Genes: WP_090665970.1 or WP_090674400.1

Genes: WP_090673466.1, WP_090676022.1, WP_090670291.1, WP_090665970.1, WP_090674400.1